EMBL GEMs Legionella tunisiensis LegM: Glycolysis / Gluconeogenesis
Organism: Legionella tunisiensis LegM
10 reactions and 9 genes.
The model file names no subsystems; reactions are grouped by the subsystem or pathway that their identifiers have in BiGG, VMH, KEGG or MetaCyc, so a group may be only a fragment of its pathway.

1. Enolase (ENO), EC 4.2.1.11
   D-Glycerate 2-phosphate <=> H2O + Phosphoenolpyruvate  (cytosol)
   Genes: WP_019217999.1

2. Pyruvate kinase (PYK), EC 2.7.1.40
   ADP + H+ + Phosphoenolpyruvate => ATP + Pyruvate  (cytosol)
   Genes: WP_019216952.1

3. Phosphoenolpyruvate synthase (PPS), EC 2.7.9.2
   ATP + H2O + Pyruvate => AMP + 2 H+ + Phosphoenolpyruvate + Phosphate  (cytosol)
   Genes: WP_019216478.1

4. Phosphoglycerate mutase (PGM), EC 5.4.2.12
   D-Glycerate 2-phosphate <=> 3-Phospho-D-glycerate  (cytosol)
   Genes: WP_019216353.1 or WP_026069575.1

5. Phosphoglycerate kinase (PGK), EC 2.7.2.3
   3-Phospho-D-glycerate + ATP <=> 3-Phospho-D-glyceroyl phosphate + ADP  (cytosol)
   Genes: WP_019215373.1 or WP_019215902.1

6. Glyceraldehyde-3-phosphate dehydrogenase (GAPD), EC 1.2.1.59
   Glyceraldehyde 3-phosphate + NAD+ + Phosphate <=> 3-Phospho-D-glyceroyl phosphate + H+ + NADH  (cytosol)
   Genes: WP_019215374.1

7. Triose-phosphate isomerase (TPI), EC 5.3.1.1
   Dihydroxyacetone phosphate <=> Glyceraldehyde 3-phosphate  (cytosol)
   Genes: WP_019215902.1

8. Glycogen phosphorylase (GLCP)
   Glycogen + Phosphate => D-Glucose 1-phosphate  (cytosol)

9. Glucose-1-phosphate adenylyltransferase (GLGC), EC 2.7.7.27
   ATP + D-Glucose 1-phosphate + H+ => ADPglucose + Diphosphate  (cytosol)
   Genes: WP_040916578.1

10. Glycogen synthase (ADPGlc) (GLCS1), EC 2.4.1.21
   ADPglucose => ADP + Glycogen + H+  (cytosol)

Genes: WP_019217999.1, WP_019215374.1, WP_040916578.1, WP_019215373.1, WP_019215902.1, WP_019216353.1, WP_026069575.1, WP_019216478.1, WP_019216952.1